# RNA processing > RNA surveillance > exosome complex > EXO9 core complex > component RRP4

Organism: Brassica oleracea
Source: MapMan bin assignment (PLAZA 5.0)

Genes assigned to this bin (1):
- BolC5t28966H

Identifier: 16.4.1.1.7
Parent bin: RNA processing > RNA surveillance > exosome complex > EXO9 core complex
